One subsystem of EMBL GEMs Salinimicrobium terrae DSM 17865, a genome-scale metabolic model of Salinimicrobium terrae DSM 17865: 8 reactions and 6 genes.
The model file names no subsystems; reactions are grouped by the subsystem or pathway that their identifiers have in BiGG, VMH, KEGG or MetaCyc, so a group may be only a fragment of its pathway.

reaction | equation | compartment | EC | gene rule | PMID
Aldehyde dehydrogenase  propanal  NAD | H2O + NAD+ + Propanal → 2 H+ + NADH + Propionate (n-C3:0) | cytosol | - | WP_029035676.1 | -
Aldehyde dehydrogenase  aminoacetaldehyde  NAD | H2O + NAD+ + Aminoacetaldehyde → Glycine + H+ + NADH | cytosol | - | WP_029035676.1 | -
Aldehyde dehydrogenase  hexanal  NAD | H2O + NAD+ + Hexanal → 2 H+ + Hexanoate (n-C6:0) + NADH | cytosol | 1.2.1.3, 1.2.1.36, 1.2.1.48 | WP_029035676.1 | -
Arabinose reductase | L-Arabinose + H+ + NADPH ⇌ NADP+ + L Arabinitol | cytosol | 1.1.1.2, 1.1.1.21 | WP_029033802.1 | -
FORAMD | H2O + Formamide → Formate + Ammonium | cytosol | 3.5.1.49 | WP_029033516.1 | -
Alpha N arabinofuranosidase | 3 H2O + Alpha L Arabinan → 3 L-Arabinose | extracellular space | - | WP_029033837.1 | -
Maltodextrin glucosidase  dextrin | 2 H2O + Dextrin → 2 D-Glucose | cytosol | - | WP_029033235.1 | -
B phosphoglucomutase | Beta D glucose 6 phosphate ⇌ Beta D Glucose 1 phosphate | cytosol | 5.4.2.6 | WP_029033484.1 | -

Genes: WP_029035676.1, WP_029033802.1, WP_029033516.1, WP_029033837.1, WP_029033235.1, WP_029033484.1

Subsystem: Carbohydrates and related molecules